Nucleotide excision repair - Embiotoca jacksoni (black perch)
KEGG pathway eja03420
Organism: Embiotoca jacksoni (black perch) (Eukaryotes > Animals > Fishes > other Teleostei)
Genes are placed on KEGG's reference pathway by orthology. The organism may not use every step.
Class: Genetic Information Processing > Replication and repair

Genes
  cdk7 (138191858): (RefSeq) cyclin-dependent kinase 7 [K02202; EC 2.7.11.22, 2.7.11.23]
  pole (138191981): (RefSeq) DNA polymerase epsilon catalytic subunit A [K02324; EC 2.7.7.7]
  pole2 (138199680): (RefSeq) DNA polymerase epsilon subunit 2 [K02325; EC 2.7.7.7]
  pole3 (138213870): (RefSeq) DNA polymerase epsilon subunit 3 [K02326; EC 2.7.7.7]
  pold1 (138198126): (RefSeq) DNA polymerase delta catalytic subunit [K02327; EC 2.7.7.7]
  pold2 (138215722): DNA polymerase delta subunit 2 [K02328]
  polr2a (138210543): (RefSeq) DNA-directed RNA polymerase II subunit RPB1 [K03006; EC 2.7.7.6]
  polr2l (138213462): DNA-directed RNA polymerases I, II, and III subunit RPABC5 [K03007]
  polr2j (138214247): DNA-directed RNA polymerase II subunit RPB11 [K03008]
  polr2k (138214498): DNA-directed RNA polymerases I, II, and III subunit RPABC4 [K03009]
  polr2b (138212696): (RefSeq) DNA-directed RNA polymerase II subunit RPB2 [K03010; EC 2.7.7.6]
  polr2c (138205712): DNA-directed RNA polymerase II subunit RPB3 [K03011]
  polr2d (138212633): DNA-directed RNA polymerase II subunit RPB4 [K03012]
  polr2eb (138198620): DNA-directed RNA polymerases I, II, and III subunit RPABC1 [K03013]
  polr2f (138198234): DNA-directed RNA polymerases I, II, and III subunit RPABC2 [K03014]
  polr2g (138210983): DNA-directed RNA polymerase II subunit RPB7 [K03015]
  polr2h (138200326): DNA-directed RNA polymerases I, II, and III subunit RPABC3 [K03016]
  polr2i (138196897): DNA-directed RNA polymerase II subunit RPB9 [K03017]
  gtf2h1 (138206094): transcription initiation factor TFIIH subunit 1 [K03141]
  gtf2h2 (138195705): transcription initiation factor TFIIH subunit 2 [K03142]
  gtf2h3 (138191667): transcription initiation factor TFIIH subunit 3 [K03143]
  gtf2h4 (138214895): transcription initiation factor TFIIH subunit 4 [K03144]
  pold3 (138214103): DNA polymerase delta subunit 3 [K03504]
  pold4 (138209499): DNA polymerase delta subunit 4 [K03505]
  pole4 (138198789): (RefSeq) DNA polymerase epsilon subunit 4 [K03506; EC 2.7.7.7]
  rbx1 (138198259): (RefSeq) E3 ubiquitin-protein ligase RBX1 [K03868; EC 2.3.2.32]
  pcna (138215734): proliferating cell nuclear antigen [K04802]
  ccnh (138215764): cyclin H [K06634]
  138196311: replication factor A1 [K07466]
  rpa1 (138205296): replication factor A1 [K07466]
  ddb2 (138206099): DNA damage-binding protein 2 [K10140]
  ercc8 (138191590): DNA excision repair protein ERCC-8 [K10570]
  cul4b (138210971): cullin 4 [K10609]
  cul4a (138213099): cullin 4 [K10609]
  ddb1 (138208003): DNA damage-binding protein 1 [K10610]
  rpa2 (138193937): replication factor A2 [K10739]
  138214759: replication factor A2 [K10739]
  rpa3 (138214452): replication factor A3 [K10740]
  lig1 (138215667): (RefSeq) DNA ligase 1 [K10747; EC 6.5.1.1, 6.5.1.6, 6.5.1.7]
  rfc1 (138208721): replication factor C subunit 1 [K10754]
  rfc4 (138199117): replication factor C subunit 2/4 [K10755]
  rfc2 (138215576): replication factor C subunit 2/4 [K10755]
  rfc3 (138196327): replication factor C subunit 3/5 [K10756]
  rfc5 (138215990): replication factor C subunit 3/5 [K10756]
  xpc (138193222): xeroderma pigmentosum group C-complementing protein [K10838]
  138198409: UV excision repair protein RAD23 [K10839]
  rad23ab (138199105): UV excision repair protein RAD23 [K10839]
  rad23b (138211329): UV excision repair protein RAD23 [K10839]
  cetn2 (138211499): centrin-2 [K10840]
  ercc6 (138195400): DNA excision repair protein ERCC-6 [K10841]
  mnat1 (138199939): CDK-activating kinase assembly factor MAT1 [K10842]
  ercc3 (138213215): (RefSeq) general transcription and DNA repair factor IIH helicase\/translocase subunit XPB [K10843; EC 5.6.2.4]
  ercc2 (138205239): (RefSeq) general transcription and DNA repair factor IIH helicase subunit XPD isoform X1 [K10844; EC 5.6.2.3]
  gtf2h5 (138203381): TFIIH basal transcription factor complex TTD-A subunit [K10845]
  ercc5 (138213435): DNA excision repair protein ERCC-5 [K10846]
  xpa (138209441): DNA-repair protein complementing XP-A cells [K10847]
  ercc4 (138202200): DNA excision repair protein ERCC-4 [K10848; EC 3.1.-.-]
  ercc1 (138201274): DNA excision repair protein ERCC-1 [K10849]
  uvssa (138211139): UV-stimulated scaffold protein A [K23720]
